Gut microbiome atlas model msp_0424: Glycine, serine and threonine metabolism
Organism: unclassified Christensenellaceae-Catabacteriaceae (metagenomic species pangenome msp_0424)
20 reactions.
The model file names no subsystems; reactions are grouped by the subsystem or pathway that their identifiers have in BiGG, VMH, KEGG or MetaCyc, so a group may be only a fragment of its pathway.

- L-Serine => NH3 + Pyruvate in the cytosol. L-serine ammonia-lyase (EC 4.2.1.13, 4.3.1.15, 4.3.1.17, 4.3.1.19), no gene assigned.
- CoA + L-2-Amino-acetoacetate => Acetyl-CoA + Glycine in the cytosol. Succinyl-CoA:glycine C-succinyl-transferase(decarboxylating) (EC 2.3.1.29, 2.3.1.37), no gene assigned.
- 2-Oxoglutarate + Glycine <=> L-Glutamate + Glyoxalate in the cytosol. Glycine:2-oxoglutarate aminotransferase (EC 2.6.1.4), no gene assigned.
- 2-Oxoglutarate + phosphoserine <=> L-Glutamate + 3-Phosphonooxypyruvate in the cytosol. 3-Phosphoserine:2-oxoglutarate aminotransferase (EC 2.6.1.52), no gene assigned.
- L-Glutamate + L-Aspartate4-semialdehyde <=> 2-Oxoglutarate + L-2,4-Diaminobutyrate in the cytosol. L-2,4-diaminobutyrate:2-oxoglutarate 4-aminotransferase (EC 2.6.1.76), no gene assigned.
- H+ + L-2,4-Diaminobutyrate => CO2 + 1,3-Propanediamine in the cytosol. L-2,4-diaminobutanoate carboxy-lyase (EC 4.1.1.86), no gene assigned.
- NADH + H+ + 3-Phosphonooxypyruvate => NAD + 3-Phosphoglycerate in the cytosol. 3-Phospho-D-glycerate:NAD+ 2-oxidoreductase (EC 1.1.1.95), no gene assigned.
- Glycine + Acetaldehyde => L-Threonine in the cytosol. L-Threonine acetaldehyde-lyase (EC 4.1.2.5), no gene assigned.
- Glycine + H+ + Lipoylprotein => CO2 + S-Aminomethyldihydrolipoylprotein in the cytosol. glycine:lipoylprotein oxidoreductase (decarboxylating and (EC 1.4.4.2), no gene assigned.
- Tetrahydrofolate + S-Aminomethyldihydrolipoylprotein <=> NH3 + 5-10-Methylenetetrahydrofolate + Dihydrolipolprotein in the cytosol. S-aminomethyldihydrolipoylprotein:(6S)-tetrahydrofolate (EC 2.1.2.10), no gene assigned.
- NAD + Dihydrolipolprotein <=> NADH + H+ + Lipoylprotein in the cytosol. dihydrolipoylprotein:NAD+ oxidoreductase (EC 1.8.1.4), no gene assigned.
- ATP + L-Aspartate + H+ <=> ADP + 4-Phospho-L-aspartate in the cytosol. ATP:L-aspartate 4-phosphotransferase (EC 2.7.2.4), no gene assigned.
- NADP + Phosphate + L-Aspartate4-semialdehyde <=> NADPH + 4-Phospho-L-aspartate in the cytosol. L-Aspartate-4-semialdehyde:NADP+ oxidoreductase (phosphorylating) (EC 1.2.1.11), no gene assigned.
- H2O + Cystathionine <=> NH3 + L-Cysteine + 2-Oxobutyrate in the cytosol. L-Cystathionine Lysteine-lyase (deaminating) (EC 4.4.1.1), no gene assigned.
- NADH + H+ + L-2-Amino-acetoacetate => NAD + L-Threonine in the cytosol. L-Threonine:NAD+ oxidoreductase (EC 1.1.1.103), no gene assigned.
- ATP + L-Homoserine => ADP + O-Phospho-L-homoserine in the cytosol. ATP:L-homoserine O-phosphotransferase (EC 2.7.1.39), no gene assigned.
- H2O + O-Phospho-L-homoserine => Phosphate + H+ + L-Threonine in the cytosol. O-Phospho-L-homoserine phospho-lyase (adding water) (EC 4.2.3.1, 4.2.99.2), no gene assigned.
- L-Serine + Indoleglycerol phosphate => H2O + L-Tryptophan + Glyceraldehyde3-phosphate in the cytosol. L-Serine hydro-lyase (adding indoleglycerol-phosphate) (EC 4.2.1.20), no gene assigned.
- L-Allothreonine => Glycine + Acetaldehyde in the cytosol. L-Allothreonine acetaldehyde-lyase (EC 4.1.2.5), no gene assigned.
- L-Serine + CDP-diacylglycerol => CMP + H+ + ps_BS in the cytosol. CDPdiacylglycerol:L-serine 3-O-phosphatidyltransferase (EC 2.7.8.8), no gene assigned.